Organism: Actinocrinis puniceicyclus. Proteins placed by automatic annotation (unreviewed entries).

Sub-pathway: phenylpyruvate from prephenate
Step 1 of 1: prephenate dehydratase (EC 4.2.1.51). Genes: pheA (KGA66_09515, A0A8J7WNB3), KGA66_22730 (A0A8J7WTU2)
  prephenate + H(+) = 3-phenylpyruvate + CO2 + H2O [RHEA:21648]

Pathway: L-phenylalanine biosynthesis (amino-acid biosynthesis) in Actinocrinis puniceicyclus.
